Organism: Providencia burhodogranariea DSM 19968. Proteins placed by automatic annotation (unreviewed entries).

Member: UDP-glucose 4-epimerase (EC 5.1.3.2). Genes: OOA_18089 (K8W111)
  UDP-alpha-D-glucose = UDP-alpha-D-galactose [RHEA:22168]

Pathway: galactose metabolism (carbohydrate metabolism) in Providencia burhodogranariea DSM 19968.
